Fatty acid biosynthesis in Luteimonas granuli

Class: Lipid metabolism. Proteins placed by automatic annotation (unreviewed entries).

Member: enoyl-[acyl-carrier-protein] reductase (NADH) (EC 1.3.1.9). Genes: FPZ22_11315 (A0A518N649)
  a 2,3-saturated acyl-[ACP] + NAD(+) = a (2E)-enoyl-[ACP] + NADH + H(+) [RHEA:10240]
Member: beta-ketoacyl-[acyl-carrier-protein] synthase III (EC 2.3.1.180). Genes: fabH (FPZ22_11455, A0A518N677)
  malonyl-[ACP] + acetyl-CoA + H(+) = 3-oxobutanoyl-[ACP] + CO2 + CoA [RHEA:12080]
Member: 3-hydroxyacyl-[acyl-carrier-protein] dehydratase (EC 4.2.1.59); trans-2-decenoyl-[acyl-carrier-protein] isomerase (EC 5.3.3.14). Genes: fabA (FPZ22_08475, A0A518N4S8)
  a (3R)-hydroxyacyl-[ACP] = a (2E)-enoyl-[ACP] + H2O [RHEA:13097]
  (3R)-hydroxydecanoyl-[ACP] = (2E)-decenoyl-[ACP] + H2O [RHEA:41860]
  (2E)-decenoyl-[ACP] = (3Z)-decenoyl-[ACP] [RHEA:23568]
Member: 3-oxoacyl-[acyl-carrier-protein] reductase (EC 1.1.1.100). Genes: fabG (FPZ22_11465, A0A518N672)
  a (3R)-hydroxyacyl-[ACP] + NADP(+) = a 3-oxoacyl-[ACP] + NADPH + H(+) [RHEA:17397]
Member: beta-ketoacyl-[acyl-carrier-protein] synthase I (EC 2.3.1.41). Genes: fabB (FPZ22_08480, A0A518N4S4)
  a fatty acyl-[ACP] + malonyl-[ACP] + H(+) = a 3-oxoacyl-[ACP] + holo-[ACP] + CO2 [RHEA:22836]
  (3Z)-decenoyl-[ACP] + malonyl-[ACP] + H(+) = 3-oxo-(5Z)-dodecenoyl-[ACP] + holo-[ACP] + CO2 [RHEA:54940]
Member: beta-ketoacyl-[acyl-carrier-protein] synthase I (EC 2.3.1.41); beta-ketoacyl-[acyl-carrier-protein] synthase II (EC 2.3.1.179). Genes: fabF (FPZ22_11475, A0A518N691)
  a fatty acyl-[ACP] + malonyl-[ACP] + H(+) = a 3-oxoacyl-[ACP] + holo-[ACP] + CO2 [RHEA:22836]
  (9Z)-hexadecenoyl-[ACP] + malonyl-[ACP] + H(+) = 3-oxo-(11Z)-octadecenoyl-[ACP] + holo-[ACP] + CO2 [RHEA:55040]
Other members. Genes: FPZ22_02725 (A0A518N1Y4), FPZ22_02720 (A0A518N1Z4), FPZ22_05415 (A0A518N390), acpP (FPZ22_11470, A0A518N688), FPZ22_08180 (A0A518N7L9)
